One subsystem of AGORA2 Bacteroides uniformis ERR2221253, a genome-scale metabolic model of Bacteroides uniformis ERR2221253, version 2.01: 16 reactions and 9 genes.

- Arabinotriose + 2 H2O => 3 L-arabinose in the periplasm. arabinotriose arabinosidase, periplasmatic, no gene assigned.
- Larch arabinogalactan + 659 H2O => 92 L-arabinose + 552 D-Galactose + 15 D-glucuronate + 15 H+ in the periplasm. Arabinogalactan degradation by beta-galactosidase, endo-arabinofuranosidase and beta-glucuronidase, extracellular/periplasmatic,... <Preview truncated at 128 characters>, no gene assigned.
- Dextran 40, 1,6-alpha-D-Glucan + 40 H2O => 40 Maltose in the periplasm. alpha-dextrin endo-1,6-alpha-glucosidase/ pullulanase, periplasmatic, no gene assigned.
- Carob galactomannan + 999 H2O => 220 D-Galactose + 780 D-Mannose in the periplasm. Galactomannan degradation, assumed extracellular, periplasmatic, no gene assigned.
- Konjac glucomannan + 428 H2O => 286 D-Galactose + 143 D-glucose in the periplasm. Glucomannan degradation, assumed extracellular, periplasmatic, no gene assigned.
- 25 H2O + Chicory inulin => 25 D-Fructose + Kestopentaose (4 fru, 1 glc inulin-type fructo-oligosaccharide) in the periplasm. Inulin degradation, extracellular, periplasmatic, no gene assigned.
- 169 H2O + Lichenin from Icelandic moss => 170 D-glucose in the periplasm. Lichenin degradation, assumed extracellular, periplasmatic, no gene assigned.
- 14 H2O + laminarin (n=30 repeat units, beta -1,3 glc) => 15 Laminaribiose in the periplasm. Laminarinase (extracellular), periplasmatic, no gene assigned.
- H2O + Laminaribiose => 2 D-glucose in the periplasm. laminaribiase (extracellular), periplasmatic, no gene assigned.
- Pectic galactan (potato), gal: arab-L: rmn: galur = 78: 9: 4: 9 (www.megazyme.com). Assumed to consist of 100 sugars per macromo... <Preview truncated at 128 characters> [extracellular space] <=> Pectic galactan (potato), gal: arab-L: rmn: galur = 78: 9: 4: 9 (www.megazyme.com). Assumed to consist of 100 sugars per macromo... <Preview truncated at 128 characters> [periplasm]. Pectic galactan (potato) diffusion periplasmatic, no gene assigned.
- 99 H2O + Pectic galactan (potato), gal: arab-L: rmn: galur = 78: 9: 4: 9 (www.megazyme.com). Assumed to consist of 100 sugars per macromo... <Preview truncated at 128 characters> => 2 Acetate + 9 L-arabinose + 78 D-Galactose + 9 D-Galacturonate + 2 methanol + 4 L-Rhamnose in the periplasm. Pectic galactan (potato) degradation, extracellular, periplasmatic, no gene assigned.
- H2O + Stachyose <=> D-Galactose + Raffinose in the cytosol. a-galactosidase (stachyose) (EC 3.2.1.22), encoded by ERR2221253.contigs.RAST.CDS.1000 or ERR2221253.contigs.RAST.CDS.1637 or ERR2221253.contigs.RAST.CDS.1206 or ERR2221253.contigs.RAST.CDS.1638 or ERR2221253.contigs.RAST.CDS.3252.
- H2O + Raffinose => D-Galactose + Sucrose in the cytosol. Raffinose galactohydrolase (EC 3.2.1.22), encoded by ERR2221253.contigs.RAST.CDS.1000 or ERR2221253.contigs.RAST.CDS.1637 or ERR2221253.contigs.RAST.CDS.1206 or ERR2221253.contigs.RAST.CDS.3252 or ERR2221253.contigs.RAST.CDS.1638.
- H2O + Sucrose => D-Fructose + D-glucose in the cytosol. sucrose hydrolyzing enzyme (EC 3.2.1.26), no gene assigned.
- H2O + Raffinose => D-Fructose + Melibiose in the cytosol. raffinose hydrolyzing enzyme (EC 3.2.1.26), encoded by ERR2221253.contigs.RAST.CDS.2720 or ERR2221253.contigs.RAST.CDS.2721 or ERR2221253.contigs.RAST.CDS.3962 or ERR2221253.contigs.RAST.CDS.2718.
- H2O + Melibiose => D-Galactose + D-glucose in the cytosol. a-galactosidase (melibiose) (EC 3.2.1.22), encoded by ERR2221253.contigs.RAST.CDS.1000 or ERR2221253.contigs.RAST.CDS.1206 or ERR2221253.contigs.RAST.CDS.1637 or ERR2221253.contigs.RAST.CDS.3252 or ERR2221253.contigs.RAST.CDS.1638.

Genes: ERR2221253.contigs.RAST.CDS.1000, ERR2221253.contigs.RAST.CDS.1206, ERR2221253.contigs.RAST.CDS.1637, ERR2221253.contigs.RAST.CDS.3252, ERR2221253.contigs.RAST.CDS.1638, ERR2221253.contigs.RAST.CDS.2720, ERR2221253.contigs.RAST.CDS.2721, ERR2221253.contigs.RAST.CDS.3962, ERR2221253.contigs.RAST.CDS.2718

Subsystem: Plant polysaccharide degradation